EMBL GEMs Moraxella caprae DSM 19149: Glutamate metabolism
Organism: Moraxella caprae DSM 19149
4 reactions and 4 genes.
The model file names no subsystems; reactions are grouped by the subsystem or pathway that their identifiers have in BiGG, VMH, KEGG or MetaCyc, so a group may be only a fragment of its pathway.

- ATP + L-Glutamate + Ammonium → ADP + L-Glutamine + H+ + Phosphate in the cytosol. Glutamine synthetase (EC 6.3.1.2), encoded by WP_029102196.1.
- L-Glutamine + H2O → L-Glutamate + Ammonium in the cytosol. Glutaminase (EC 6.3.5.5), encoded by WP_029102659.1.
- L-Glutamate + H2O + Nicotinamide adenine dinucleotide → 2-Oxoglutarate + H+ + Nicotinamide adenine dinucleotide - reduced + Ammonium in the cytosol. Glutamate dehydrogenase  NAD (EC 1.4.1.4), encoded by WP_029102818.1 or WP_029103056.1.
- L-Glutamate + H2O + Nicotinamide adenine dinucleotide phosphate ⇌ 2-Oxoglutarate + H+ + Nicotinamide adenine dinucleotide phosphate - reduced + Ammonium in the cytosol. Glutamate dehydrogenase (NADP) (EC 1.4.1.4), encoded by WP_029103056.1.

Genes: WP_029102196.1, WP_029102818.1, WP_029103056.1, WP_029102659.1